Phenylalanine metabolism in Arcobacter butzleri ED 1
Subsystem of AGORA2 Arcobacter butzleri ED 1, a genome-scale metabolic model of Arcobacter butzleri ED 1, version 2.01. It holds 13 reactions and 18 genes.

1. 3-deoxy-D-arabino-heptulosonate 7-phosphate synthetase, EC 4.1.2.15
   D-Erythrose 4-phosphate + H2O + Phosphoenolpyruvate => 2-Dehydro-3-deoxy-D-arabino-heptonate 7-phosphate + phosphate  (cytosol)
   Genes: unknown genes and ABED_RS01085
   MetaNetX MNXR1486

2. 3-dehydroquinate synthase, EC 4.2.3.4
   2-Dehydro-3-deoxy-D-arabino-heptonate 7-phosphate => 3-Dehydroquinate + phosphate  (cytosol)
   Genes: WP_014468726.1 or ABED_RS05450
   MetaNetX MNXR1594

3. 3-dehydroquinate dehydratase, irreversible, EC 4.2.1.10
   3-Dehydroquinate => 3-Dehydroshikimate + H2O  (cytosol)
   Genes: ABED_RS02360 or WP_004510559.1
   MetaNetX MNXR55233

4. shikimate dehydrogenase, EC 1.1.1.25
   3-Dehydroshikimate + H+ + NADPH <=> NADP+ + Shikimate  (cytosol)
   Genes: ABED_RS05210 or WP_014468687.1
   MetaNetX MNXR55917

5. shikimate kinase, EC 2.7.1.71
   ATP + Shikimate => ADP + H+ + Shikimate 5-phosphate  (cytosol)
   Genes: 944546.4.361_1.peg
   MetaNetX MNXR4842

6. 3-phosphoshikimate 1-carboxyvinyltransferase, EC 2.5.1.19
   Phosphoenolpyruvate + Shikimate 5-phosphate <=> 5-O-(1-Carboxyvinyl)-3-phosphoshikimate + phosphate  (cytosol)
   Genes: 944546.4.1868.peg
   MetaNetX MNXR4464

7. chorismate synthase, EC 4.2.3.5
   5-O-(1-Carboxyvinyl)-3-phosphoshikimate => chorismate + phosphate  (cytosol)
   Genes: 944546.4.1504_9.peg
   MetaNetX MNXR1160

8. chorismate mutase, EC 5.4.99.5
   chorismate => Prephenate  (cytosol)
   Genes: 944546.4.1942_10_13.peg
   MetaNetX MNXR1159

9. L-arogenate:2-oxoglutarate aminotransferase, EC 2.6.1.57
   L-Arogenate + Oxaloacetate <=> L-aspartate + Prephenate  (cytosol)
   Genes: 944546.4.149_21.peg or 944546.4.1839_21.peg or 944546.4.1943_17_20.peg or 944546.4.1943_17_20.peg or 944546.4.878_21.peg
   MetaNetX MNXR8691

10. prephenate dehydratase, EC 4.2.1.51
   H+ + Prephenate => CO2 + H2O + keto-phenylpyruvate  (cytosol)
   Genes: 944546.4.1942_10_13.peg
   MetaNetX MNXR4404

11. Phenylalanine Transaminase, EC 2.6.1.1, 2.6.1.42, 2.6.1.5, 2.6.1.57, 2.6.1.58, 2.6.1.9
   2-Oxoglutarate + L-phenylalanine <=> L-glutamate + keto-phenylpyruvate  (cytosol)
   Genes: 944546.4.149_21.peg or 944546.4.1839_21.peg or 944546.4.1943_17_20.peg or 944546.4.1943_17_20.peg or 944546.4.878_21.peg
   Rhea 25155; KEGG R00694; MetaNetX MNXR102631

12. 2-oxopent-4-enoate hydratase, EC 4.2.1.80
   H2O + 2-Oxopent-4-enoate => 4-Hydroxy-2-oxopentanoate  (cytosol)
   Genes: ABED_RS07725 or WP_014469078.1
   MetaNetX MNXR69594

13. 4-hydroxy-2-oxopentanoate aldolase, EC 4.1.3.39
   4-Hydroxy-2-oxopentanoate => Acetaldehyde + Pyruvate  (cytosol)
   Genes: ABED_RS07045 or ABED_RS07045
   MetaNetX MNXR2997